Multi-process regulation > circadian clock system > morning element regulation > activation factor (LWD)
Beta vulgaris, MapMan bin assignment (PLAZA 5.0)

Identifier: 27.1.5.1
Parent bin: Multi-process regulation > circadian clock system > morning element regulation

Genes assigned to this bin (1):
- EL10Ac6g13911
